LOC105167882 targets
Sesamum indicum, PlantRegMap

Product: NAC domain-containing protein 10
Method: promoter scan with the factor's binding motif, no further support

Genes with the motif in their promoter (329):
LOC105162131 LOC105178749 LOC105155430 LOC105175932 LOC105176788 LOC105172520 LOC105168323 LOC105155186 LOC105172791 LOC105168661 LOC105161102 LOC105155595 LOC105161248 LOC105160372 LOC105174684 LOC105180150 LOC105158908 LOC105169220 LOC105159800 LOC105165237 LOC105161026 LOC105161675 LOC105171668 LOC105159357 LOC105162446
LOC105163444 LOC105164139 LOC105179045 LOC105174495 LOC105168335 LOC105163588 LOC105175407 LOC105163140 LOC105167140 LOC105179798 LOC105168641 LOC105177558 LOC105157576 LOC105162985 LOC105163370 LOC105164407 LOC105177869 LOC105164543 LOC105160221 LOC105170135 LOC105164276 LOC105158443 LOC105165585 LOC105175064 LOC105173459
LOC105164703 LOC105162540 LOC105165134 LOC105164277 LOC105159175 LOC105160937 LOC105171346 LOC105159613 LOC105171484 LOC105163862 LOC105162357 LOC105157116 LOC105162350 LOC105177537 LOC105168800 LOC105171684 LOC105162693 LOC105162162 LOC105166337 LOC105157898 LOC105156717 LOC105157410 LOC105177692 LOC105177023 LOC105172556
LOC105171679 LOC105157574 LOC105178815 LOC105168630 LOC105179395 LOC105179826 LOC105156313 LOC105156262 LOC105165218 LOC105166485 LOC105165212 LOC105156410 LOC105173547 LOC105179253 LOC105155892 LOC105168913 LOC105172842 LOC105178123 LOC105179093 LOC105165806 LOC105155895 LOC105166458 LOC105164620 LOC105155600 LOC105167693
LOC105176611 LOC105170657 LOC105172155 LOC105167564 LOC105175850 LOC105177237 LOC105160241 LOC105155714 LOC105156402 LOC105171537 LOC105156913 LOC105176932 LOC105179446 LOC105161150 LOC105169901 LOC105171576 LOC105160092 LOC105178297 LOC105170697 LOC105157383 LOC105159783 LOC105165290 LOC105160849 LOC105165693 LOC105167544
LOC105177190 LOC105169084 LOC105175145 LOC105174218 LOC105170447 LOC105173582 LOC105174489 LOC105170038 LOC105164138 LOC105157423 LOC105169945 LOC105176956 LOC105162346 LOC105178809 LOC105174682 LOC105174193 LOC105155849 TRNAV-CAC LOC105157429 LOC105167831 LOC105176719 TRNAC-GCA LOC105169998 LOC105175633 LOC105164610
LOC105179002 LOC105175906 LOC105157453 LOC105167732 LOC105169582 LOC105156126 LOC105164219 LOC105169512 LOC105166927 LOC105161356 LOC105159336 LOC105180033 LOC105175912 LOC105164681 LOC105160404 LOC105170252 LOC105163232 LOC105163213 LOC105156667 LOC105160441 LOC105162964 LOC105172971 LOC105179687 LOC105172871 LOC105174172
LOC105162766 LOC105163167 LOC105169729 LOC105162354 LOC105173081 LOC105159640 LOC105160480 LOC105163756 LOC105180352 LOC105179602 LOC105164273 LOC105160253 LOC105176286 LOC105158894 LOC105157336 LOC105157335 LOC105166226 LOC105157899 LOC105165748 LOC105171056 LOC105170228 LOC105170912 LOC105169575 LOC105176077 LOC105158625
LOC105160885 TRNAN-GUU LOC105164205 LOC105162019 LOC105171142 LOC105166150 LOC105157751 LOC105163209 LOC105169706 LOC105165882 LOC105166520 LOC105174316 LOC105155883 LOC105168116 LOC105174554 LOC105172101 LOC105168674 LOC105174129 LOC105159887 LOC105160709 LOC105170496 LOC105158228 LOC105161875 LOC105164736 LOC105155798
LOC105174873 LOC105167869 LOC105172126 LOC105172865 LOC105164581 LOC105169318 LOC105173687 LOC105159696 LOC105156994 LOC105160511 LOC105174496 LOC105180128 LOC105175666 LOC105167415 LOC105174673 LOC105155384 LOC105162899 LOC105159735 LOC105171134 LOC105176490 LOC105169049 LOC105162217 LOC105159303 LOC105155206 LOC105159067
LOC105165646 LOC105166982 LOC105163362 LOC105158198 LOC105172096 LOC105161605 LOC105170226 LOC105169026 LOC105162581 LOC105155856 LOC105171674 LOC105176638 LOC105172319 LOC105176981 LOC105169398 LOC105171456 LOC105156873 LOC105179303 LOC105156467 LOC105161525 LOC105160542 LOC105174681 LOC105158633 LOC105166249 LOC105169312
LOC105162266 LOC105163618 LOC105174392 LOC105162997 LOC105158535 LOC105166459 LOC105176645 LOC105156425 LOC105172742 LOC105180220 LOC105180250 LOC105159451 LOC105158298 LOC105165715 LOC105180315 LOC105176010 LOC105165191 LOC105156354 LOC105167269 LOC105158572 LOC105156109 LOC105159505 LOC105158850 LOC105157516 LOC105167654
LOC105172712 LOC105169585 LOC105157197 LOC105169974 LOC105157461 LOC105174574 LOC105176741 LOC105162489 LOC105175540 LOC105173047 LOC105178089 LOC105169578 LOC105161461 LOC105160725 LOC105162933 LOC105164548 LOC105156433 LOC105160226 LOC105164601 LOC105171896 LOC105157261 LOC105159877 LOC105161013 LOC105176270 LOC105178894
LOC105166492 LOC105155934 LOC105175483 LOC105159464
